D-ribose degradation in Mixta theicola

Class: Carbohydrate metabolism. Proteins placed by automatic annotation (unreviewed entries).

Sub-pathway: D-ribose 5-phosphate from beta-D-ribopyranose
Step 1 of 2: D-ribose pyranase (EC 5.4.99.62). Genes: rbsD (COO59_13580, A0A2K1Q8C6)
  beta-D-ribopyranose = beta-D-ribofuranose [RHEA:25432]
Step 2 of 2: ribokinase (EC 2.7.1.15). Genes: rbsK (COO59_13600, A0A2K1Q8D9)
  D-ribose + ATP = D-ribose 5-phosphate + ADP + H(+) [RHEA:13697]
